# miR-96/1271/507b (seed UUGGCAC)

Organism: Canis lupus familiaris
Source: TargetScanHuman 8.0
Method: default predictions from seed matches in 3' UTRs; a lower score predicts stronger repression; sites lie in this species' sequence aligned to the human 3' UTR, and genes are matched by the human symbol

Members: cfa-miR-1271 CUUGGCACCUAGUAAGCACU; cfa-miR-507b AUUGGCACUUUUUUGAGUGUG; cfa-miR-96 UUUGGCACUAGCACAUUUUUGCU

Cumulative weighted context++ score -0.4 or lower (200):
MAP3K3, SNX30, OVOL1, CRKL, YIPF4, SLC26A9, GNA12, HBEGF, RNF183, RGS17, ZNF449, KCNJ6, FAM216A, TRIM56, EIF4EBP2, GRHL2, RALGPS1, GRIA1, LRCH2, INSIG2, TSKU, JMJD1C, MTOR, FZD3, WIPI2,
SLC35A1, MORF4L2, GAP43, MAB21L2, GNE, SLC16A9, IFT88, CDH8, NEXMIF, INSM2, TPM1, MITF, EZR, PAK1, PHF20L1, LPP, VAT1L, SPTSSB, NUS1, RASA1, FYTTD1, FOXK2, SGK3, TBX1, GNA13,
RPA3-AS1, CD164, ZFAND5, KCTD2, LPPR4, ARL4D, CACNB1, GNAI3, B4GALNT1, SELENOI, RCOR1, FOXF2, ADGRA2, ZBTB41, CACNB4, KPNB1, TMEM198, NOVA2, SLC25A15, MOB1B, KPNA5, GPC3, SH3BP5, LDB2, PRRX1,
RAB9B, ZCCHC3, ST6GALNAC3, FRS2, SLC25A1, CDC42BPG, TCF7L2, ADCY6, DENND2C, EML6, ARSJ, LOC111096999, NEK7, CACNA2D2, JAZF1, GULP1, WDR82, FHL1, ZNF704, C20orf194, TMEM170B, LONP2, NTN4, ATXN3, LOC100688040,
GPR135, GNAQ, ONECUT3, ZHX2, RASSF8, CTDSP1, ETV3, HAS2, FUT9, RAB27A, CNTN6, TRIB3, NHLH2, DLGAP2, DKFZP761J1410, HOMER1, CASP2, ITPR1, CALCR, SLC39A1, ZIC2, DGCR2, MSN, MAP2K1, HTRA4,
ZHX1, SLC6A9, RUNDC3B, PTP4A1, BHLHE22, KLHL7, SLC25A25, PRRT3, GDNF, GPRC5C, SLCO3A1, RGS2, VAT1, CAMK2N1, MAF, CLVS2, DDAH1, PROK2, INPP5A, SLC9A2, WHR1, LRRC7, NOVA1, SLC10A3, SLC25A42,
ANKRD27, E2F5, ADGRB3, GRM7, ST8SIA3, ZFP36L1, FOXQ1, DERL2, CRISPLD1, SAMD12, DGKH, OPCML, SERINC5, SLC1A1, STK17A, HOOK3, TMEM257, PRKCE, RALB, SPAST, PAX5, CREB3L2, BRPF3, RAB8B, SIN3B,
SH3KBP1, AC012215.1, CEP170B, PRKAR1A, CYRIB, GCNT1, REV1, OXSR1, DDIT3, SGMS2, PLAGL1, PPM1F, GAD2, MAP2K3, PPP3R1, TES, PTGER3, RAPGEF4, CNPY4, TTYH3, ARHGAP6, TMEM203, DAB1, LMTK3, XKR4

Score from -0.4 to -0.2 (437):
ABCA1, ABCA2, ABHD4, ACER2, ACTR2, ADD3, ADRA2C, AHR, AJAP1, ALK, ANKIB1, ANKRD52, ANP32B, AP4E1, APPL1, ARFGEF3, ARHGAP24, ARHGEF12, ARHGEF3, ARID5B, ARL10, ARRDC3, AS3MT, ASH1L, ATF2,
ATG9A, ATOH8, ATP2B4, ATXN1, AVIL, B3GALT2, BACH2, BCAT1, BCAT2, BCL2L11, BCR, BICC1, BICRAL, BMP2K, BNC2, BNIP3, BRINP2, BRWD1, BSDC1, BTBD3, C10orf131, C10orf54, C16orf70, C17orf103, C19orf26,
C1orf106, C2CD5, C8orf44-SGK3, CACNA1C, CACNA1G, CADM2, CAPN5, CCDC144A, CCDC88C, CCDC92, CCND2, CCNG2, CDC37, CDC42BPB, CDH20, CDH7, CDK13, CDK18, CDK5R2, CELF2, CELF6, CELSR1, CEP170, CEP97, CFL1,
CHIC1, CHMP1A, CHMP4A, CLPTM1L, CLVS1, CNNM3, CNOT6L, CNPY3, COBL, COL13A1, COL25A1, COL9A1, CORO1C, CORO2B, COXFA4L2, CPEB1, CPSF7, CREG2, CSRNP1, CSRNP3, CTNND1, CYB561D1, DAB2, DCHS1, DCUN1D1,
DENR, DEPTOR, DEXI, DHCR24, DLAT, DPF2, DPY19L3, DSCAM, DSG2, DTL, DUSP13B, EBF3, EDEM1, EID1, EIF3J, ELAPOR2, ELMO1, ELMO2, ELOVL2, EPAS1, EPB41L3, EPHA3, ERC2, ERG, ERLIN1,
EVI5, EVI5L, EXT1, FAM117B, FAM167A, FAM171A1, FAM222B, FAM78A, FAM81A, FAM8A1, FBXO27, FBXW11, FCMR, FEM1B, FGF9, FILIP1, FLJ00388, FLOT1, FMR1, FN1, FOSL2, FOXO1, FOXO3, FOXO4, FOXP2,
FRMPD4, FST, FTCDNL1, FXR1, FYN, G6PC2, GABPB2, GGA2, GINM1, GJA3, GLB1L, GPHN, GPM6A, GPR22, GPRASP1, GPRASP2, GRB2, GRID2, GRIK4, GRM5, GXYLT1, HBP1, HHIP, HOXA5, HSPA2,
IGDCC3, IGF1R, IGSF11, INA, INIP, INTS13, IRS1, ITPR2, JMJD6, KCNC3, KCTD16, KIAA0087, KIAA1217, KIF5B, KLF3, KLHL2, KMT2A, KPNA3, KTN1, LAMC1, LAS1L, LGI1, LHFPL2, LHX1, LIPH,
LMOD1, LNX2, LRIG1, LRP6, MAGI3, MAL2, MBLAC2, MBNL1, MDM4, MECOM, MED1, MFAP3, MIER2, MPP1, MRTFB, MT1G, MT2A, MTMR3, MTSS1, MYB, MYCBP2, MYO19, MYO1C, MYPN, MYRIP,
NAA50, NCALD, NDST1, NLGN2, NPNT, NPTX1, NPTX2, NR4A3, NSG2, NT5DC3, NUDT3, OR51E2, OSBPL10, OSBPL2, PAIP1, PAIP2, PAN2, PAPPA, PAQR8, PARD3B, PC, PCDH17, PCDH8, PCGF5, PDCD6,
PDE6C, PDIA4, PDK1, PDK2, PFN1, PGRMC2, PHACTR4, PHF21B, PHIP, PHYHIPL, PIK3C2A, PLA2G12A, PLCXD3, PMEPA1, PNPLA8, PPIL1, PPM1L, PPP1R12C, PPP1R9B, PPP3CA, PPP4R1L, PPP4R2, PPP4R3A, PRELID3B, PREPL,
PRIMA1, PRM2, PRR11, PRRG1, PTPN9, PURA, QKI, RAB23, RAB35, RAB6B, RAC1, RAD23B, RARG, RAVER2, RBM48, RDH10, REEP1, REEP2, RFTN1, RHOJ, RHOQ, RHPN2, RICTOR, RILPL1, RIMS4,
RLIM, RND3, RNF121, RNF130, RNF152, RNF169, RNF217, ROBO1, RP11-382J12.1, RPL36A-HNRNPH2, RPS6KA6, RSF1, RUFY2, RWDD4, RYK, SACK1F, SALL4, SC5D, SCAMP3, SCARB1, SCML4, SCYL3, SEC62, SETD7, SEZ6L,
SEZ6L2, SH3PXD2B, SHC1, SHC4, SHOX2, SINHCAF, SLAIN2, SLC10A7, SLC12A5, SLC16A13, SLC18A3, SLC22A5, SLC25A16, SLC25A51, SLC26A4, SLC29A3, SLC2A13, SLC33A1, SLC35A2, SLC35B4, SLC35E4, SLC35G1, SLC38A4, SLC46A1, SLC6A6,
SLC7A8, SLCO4C1, SLF2, SMAD7, SMC5, SNX17, SNX29, SOCS6, SORT1, SP3, SPATS2L, SPG21, SPIN1, SPIN3, SPRY3, SPSB1, SRSF6, SSC4D, ST3GAL3, ST7, STARD7, STC2, STK17B, STK35, STX10,
SUN2, TACR1, TAF15, TAF4B, TARBP1, TBC1D22B, TBC1D2B, TBC1D4, TBX15, TBX5, TERF1, TGFBR1, TLL1, TLN1, TM9SF4, TMEM115, TMEM145, TMEM163, TMEM170A, TMEM178B, TMEM218, TMEM248, TMEM50B, TMEM97, TMX1,
TNFAIP8, TNS3, TOX3, TRIM9, TSC22D3, TSPAN9, TTPAL, UBE2D4, UBE2G1, UCK2, UNC119B, UNC13C, UNC5D, UNC79, UPRT, USP5, USP6, USP6NL, VLDLR, WNK2, YES1, YWHAE, YWHAG, ZBTB6, ZC3H12C,
ZCCHC14, ZEB1, ZFAND4, ZFC3H1, ZFHX4, ZIC3, ZNF189, ZNF280B, ZNF496, ZNF609, ZNF697, ZNRF1

Score weaker than -0.2, or not scored (581):
BOD1L1, FAM13A, SECISBP2L, N4BP1, CBLN4, CBFA2T3, EMILIN2, PLEKHA8, ATP8A1, TPD52, GATA6, RPS6KA2, CSNK1D, EEA1, HDAC9, FBXO33, LIMS1, IKZF3, TNIK, ESRRG, NUP37, LUZP1, FRMD4A, KIAA0513, SIK2,
MAPK1IP1L, DOCK1, SOX6, LMTK2, CBX2, TACC1, SLC30A10, ZFP36L2, LDB3, ELAVL4, C5orf30, ATXN1L, SCN1A, PRDM1, MMAB, PACS2, TEAD1, TUT4, BICD1, NAGPA, SLITRK4, ABHD2, MVB12B, MBOAT2, ST3GAL2,
NUP50, CBX5, RIMS3, FRMD5, FGD4, CBX6, SEMA5A, ARL4C, FNDC3B, C6orf106, PTGR3, ARID3A, POU2F2, MED14, RNF208, GFRA1, SPATA13, CCDC50, PLCE1, TUBD1, SV2C, PLCB4, ARPC5L, STMN2, RALGPS2,
CACNA2D1, SRI, PIAS1, ELAVL2, TNRC6A, ATPAF1, JADE2, POU4F1, PAN3, RNF19B, AGMAT, BPNT2, LDLRAP1, DNMT3A, TMED2, SH3BGRL3, REPS2, CPSF6, FAM149B1, TFAP2B, PRKACA, VCL, SESN3, GREB1, GJC1,
SLC39A13, NUMB, CELSR2, KDM5A, RDX, TCF19, MYO9A, SDC2, ANXA11, CTDSP2, SNX16, FNBP1, MCFD2, MBNL2, SRPK2, PRDM16, CDC42BPA, GAB2, C2CD2, VGLL3, NCAM2, KCNK5, ANTXR2, GAPVD1, KIAA2018,
CROT, COBLL1, ASTN1, ACVR1, TPM2, ETF1, RSU1, PTCHD1, ARHGDIA, RIMKLA, PLOD2, CXADR, CREB1, SSH1, RAB21, IGF2BP1, TSPAN14, SLC44A2, LHX3, CEP85L, LCOR, C1orf198, JPT2, ATG7, GPR6,
FAM53C, DHX36, EPHA5, GAN, PKN2, FAM168A, C1GALT1, NFIC, AIFM3, DOCK9, CDYL2, SLC24A4, NKAPL, SLC5A3, CYGB, EIF5, GPRC5B, SLC66A2, C7orf41, RAB3C, PTPRQ, SOCS7, NAMPT, BMP2, SPPL2A,
C12orf49, PTPRN2, DYNC1LI2, SS18, XIAP, HIPK2, C12orf52, CCSER1, SP8, RAB3GAP2, MAGI1, SEMA6A, CPEB4, ZNF532, ELL2, ZNF322, MTF1, PVRL1, MTCH2, TRABD2B, RAB10, ACVR2B, LOC477539, RPH3A, PRR3,
CDC27, CLCN5, SLC30A7, SCN2A, ELL, PAQR5, ATF7IP, NKAP, AHCYL1, TMBIM6, VPS53, SAR1B, SAP30L, GIT1, NCKAP1, RGS9BP, RBM20, TRMT1L, EI24, NOP9, ZMAT4, WHAMM, ZC3H6, DNAJC3, PLCG1,
MAPRE1, EFNA5, PSME4, CCDC88A, GRIN2B, LDB1, INTU, DESI1, PAX6, TMEM86A, CLOCK, DCX, PLEKHA7, CELF1, PDE8B, NBEAL1, FHL5, NDRG1, UBE2K, S1PR1, SCAI, MLLT1, NMT2, PPP1R12A, MTDH,
PCMT1, INTS6, PHF13, TMEM127, FUT4, STK26, MAK, PYGO2, IRF6, KRAS, PRC1, ZDHHC17, MINDY3, TP73, PAK3, DNAL1, UBXN10, ZDHHC2, FBXL4, TNS1, GCC1, DCAF10, BZRAP1, RCAN3, MCTP2,
MRAS, S1PR2, MCM10, KLHL18, KLF13, TRIM44, TIAM1, BRMS1L, CNN3, RAP2B, CASTOR2, EFNB2, PTPRG, CADM1, IGSF3, MCMBP, PDXDC1, PANK3, OGFRL1, PLPBP, IVNS1ABP, TP53INP1, KDELR2, TAPT1, TAF4,
TSC22D2, AEBP2, HHIPL1, GTPBP1, SUSD1, TRIM66, EDC3, C2orf71, PCMTD1, TNRC6B, PPP1R11, MAP1B, CREBRF, OTUD6B, WDR47, GRAMD2A, GPR85, CPLX3, FURIN, PEX5L, CACNA1B, DPYSL5, SCN9A, RAP1GAP2, TMX4,
CERS2, GPR155, USP15, NDNF, STAG1, GALNT2, NUAK1, FOXN3, DMRT3, CAMKK2, EOMES, PIK3R1, ADGRL1, FREM1, SCN3A, NIPBL, ZC2HC1C, FOXP1, TRPM3, ASB6, PDE7B, THBS2, HSBP1, FBXO42, MORF4L1,
DMXL1, ISL1, ADGRL2, SNAP23, MACO1, NYAP2, VAV2, UBE2L3, ATG16L1, ABAT, CHST1, SLC43A2, AMOTL2, PCDH10, ADGRL3, NANOS1, LIPG, EPB41L4B, POU6F2, ABI2, DAAM1, L1CAM, SIRAL2, HIF1AN, DDHD1,
MYOZ2, STN1, CTTN, ADAM19, DCUN1D3, DIXDC1, CDK1, RAB11FIP5, MED12L, ETNK2, KDELR1, EBF1, RABIF, ZDHHC5, USP44, HS3ST1, PGAP1, GAB4, KCNJ13, FAM43A, RCC2, WASF2, SYNE2, KLHL38, EP300,
SLC35C1, RP11-181C3.1, PITPNM3, MEF2D, KIF5A, SLC16A7, F13A1, FYCO1, ATP9A, ARID2, COA4, ANKRD28, GID4, BCL2L13, KCNH5, PCLO, ARCN1, FAT3, CAMK4, DOK4, RHOBTB1, ADK, MIGA1, PPP1R15B, METTL8,
SOS1, AMPH, CCNY, DYRK2, C2orf69, LRIG2, HSPA13, TP53INP2, HNF4G, SMIM14, HDAC7, SEPTIN11, DNAJC30, EEF1E1, EGR3, KCNK10, GRID1, TNKS2, FAM131A, PIK3CA, MAP3K2, B3GALT1, DOCK4, TAOK1, ESYT1,
SLC8A1, ZBTB20, KLHDC10, SPEN, CELSR3, GPRC5A, NACC1, BRWD3, C1orf210, TENM4, MYADM, GPM6B, CHST10, FARP1, SLC12A6, KCTD7, POLR3G, CYLD, RNF139, MTCL3, FAF2, MYO1D, PPFIBP1, FOXRED2, SMCR8,
TPRG1, TNPO1, PBX2, NRN1, KDM6A, PCSK5, RTL6, MTMR12, CMTM7, ZBTB7A, EIF2S1, PCNX, PTPN4, OGT, FBXO41, LCP1, ONECUT2, PRKAA2, ARID4A, DENND6A, GABRB1, STK10, FGF14, NNT, MGAT5,
MAGEL2, RAD51, CDC73, SIK1, TAS2R4, EIF2B2, PLXDC2, DLEU1, RNF112, MGAT2, AGO4, AP5M1, DUSP4, TTBK2, VAMP3, ADAM22, DRGX, EML5, MARCHF3, IPO9, UNKL, MFHAS1, SOX5, NHS, KCNJ14,
LSM14A, GK, ACVR2A, ST3GAL6, RP1-170O19.20, AGO3, VPS26B, BCL2, ERBB4, ARPP19, ADAMTS18, HECW2, RAB2A, UBE2W, RNF144B, PHLDB1, GRK6, DR1, ADAM23, RETREG1, PAFAH1B1, ATP6V1C1, AREL1, AGRN, AZIN1,
PDZD8, SMAD1, NUFIP2, PDGFRA, S100PBP, SLC25A46, UNC13B, MAN1A2, CD248, DAB2IP, NPAS3, HYCC2, FEM1C, TRIO, AGO2, KCNN3, NF1, HCN4, SCRT1, AGO1, CHMP1B, CGGBP1, TRIM71, SCUBE3, TOX,
SURF2, PAK2, KIF19, C10orf32, CLIC5, CCNJ
